Butanoate metabolism - Sorghum bicolor (sorghum)
KEGG pathway sbi00650
Organism: Sorghum bicolor (sorghum) (Eukaryotes > Plants > Monocots > Grass family)
Projected from a reference pathway through KEGG orthologs, so not all of it need apply to this organism.
Class: Metabolism > Carbohydrate metabolism

GABA (gamma-Aminobutyrate) shunt (module M00027, complete in this genome)
Step 1: L-Glutamate => 4-Aminobutanoate. L-Glutamate <=> 4-Aminobutanoate + CO2 (R00261, EC 4.1.1.15). Catalysed by glutamate decarboxylase: 110437016, 8063364, 8065836, 8073378, 8085236.
Step 2: 4-Aminobutanoate <=> Succinate semialdehyde. 4-Aminobutanoate + Pyruvate <=> Succinate semialdehyde + L-Alanine (R10178, EC 2.6.1.96). Catalysed by 4-aminobutyrate---pyruvate transaminase: 8071169, 8072343, 8076546.
Step 3: Succinate semialdehyde => Succinate. Succinate semialdehyde + NAD+ + H2O <=> Succinate + NADH + H+ (R00713, EC 1.2.1.24). Catalysed by succinate-semialdehyde dehydrogenase, mitochondrial: 110434633.

Ketone body biosynthesis, acetyl-CoA => acetoacetate/3-hydroxybutyrate/acetone (module M00088, partly present)
Step 1: Acetyl-CoA <=> Acetoacetyl-CoA. 2 Acetyl-CoA <=> CoA + Acetoacetyl-CoA (R00238, EC 2.3.1.9). Catalysed by acetyl-CoA C-acetyltransferase: 110431943, 110437679, 8079086.
Step 2: Acetoacetyl-CoA + Acetyl-CoA => (S)-3-Hydroxy-3-methylglutaryl-CoA. (S)-3-Hydroxy-3-methylglutaryl-CoA + CoA <=> Acetyl-CoA + H2O + Acetoacetyl-CoA (R01978, EC 2.3.3.10). Catalysed by hydroxymethylglutaryl-CoA synthase: 110433071, 8057865, 8077981.
Step 3: (S)-3-Hydroxy-3-methylglutaryl-CoA => Acetoacetate + Acetyl-CoA. (S)-3-Hydroxy-3-methylglutaryl-CoA <=> Acetyl-CoA + Acetoacetate (R01360, EC 4.1.3.4). Catalysed by hydroxymethylglutaryl-CoA lyase: 110433415, 8069272.
Step 4: Acetoacetate <=> (R)-3-Hydroxybutanoate. Reaction R01361. No gene is listed for this step.
Step 5: From the product of step 3: Acetoacetate => Acetone. Reaction R01366. No gene is listed for this step.

Further reactions
* Pyruvate => (S)-2-Acetolactate. (S)-2-Acetolactate + CO2 <=> 2 Pyruvate (R00226, EC 2.2.1.6). Catalysed by acetolactate synthase I/II/III large subunit: 8056085; acetolactate synthase I/III small subunit: 8056510, 8076795.
* Butanoic acid => Butanoyl-CoA. ATP + Butanoic acid + CoA <=> AMP + Diphosphate + Butanoyl-CoA (R01176, EC 6.2.1.2). Catalysed by acetate/butyrate---CoA ligase: 8083997, 8083998.
* Crotonoyl-CoA <=> (S)-3-Hydroxybutanoyl-CoA. (S)-3-Hydroxybutanoyl-CoA <=> Crotonoyl-CoA + H2O (R03026, EC 4.2.1.17). Catalysed by enoyl-CoA hydratase: 8081070.
* (S)-3-Hydroxybutanoyl-CoA <=> Acetoacetyl-CoA. (S)-3-Hydroxybutanoyl-CoA + NADP+ <=> Acetoacetyl-CoA + NADPH + H+ (R01976, EC 1.1.1.157). Catalysed by 3-hydroxybutyryl-CoA dehydrogenase: 8082390.
* 2-Oxoglutarate => 2-Hydroxyglutarate. 2-Hydroxyglutarate + FAD <=> 2-Oxoglutarate + FADH2 (R03534, EC 1.1.99.2). Catalysed by 2-hydroxyglutarate dehydrogenase: 8055270.
* 4-Hydroxybutanoic acid <=> Succinate semialdehyde. 4-Hydroxybutanoic acid + NADP+ <=> Succinate semialdehyde + H+ + NADPH (R09281, EC 1.1.1.-). Catalysed by glyoxylate/succinic semialdehyde reductase: 8072591, 8078626.

Modules complete in this genome
* GABA (gamma-Aminobutyrate) shunt (M00027)
